L-histidine biosynthesis in Chitinophaga caeni

Class: Amino-acid biosynthesis. Proteins placed by automatic annotation (unreviewed entries).

Sub-pathway: L-histidine from 5-phospho-alpha-D-ribose 1-diphosphate
Step 1 of 9: ATP phosphoribosyltransferase (EC 2.4.2.17). Genes: hisG (COR50_10525, A0A291R0Q1)
  1-(5-phospho-beta-D-ribosyl)-ATP + diphosphate = 5-phospho-alpha-D-ribose 1-diphosphate + ATP [RHEA:18473]
Step 3 of 9: phosphoribosyl-AMP cyclohydrolase (EC 3.5.4.19); phosphoribosyl-ATP diphosphatase (EC 3.6.1.31). Genes: hisI (COR50_10450, A0A291QUJ4)
  1-(5-phospho-beta-D-ribosyl)-5'-AMP + H2O = 1-(5-phospho-beta-D-ribosyl)-5-[(5-phospho-beta-D-ribosylamino)methylideneamino]imidazole-4-carboxamide [RHEA:20049]
  1-(5-phospho-beta-D-ribosyl)-ATP + H2O = 1-(5-phospho-beta-D-ribosyl)-5'-AMP + diphosphate + H(+) [RHEA:22828]
Step 4 of 9: 1-(5-phosphoribosyl)-5-[(5-phosphoribosylamino)methylideneamino]imidazole-4-carboxamide isomerase (EC 5.3.1.16). Genes: hisA (COR50_10460, A0A291QUN1)
  1-(5-phospho-beta-D-ribosyl)-5-[(5-phospho-beta-D-ribosylamino)methylideneamino]imidazole-4-carboxamide = 5-[(5-phospho-1-deoxy-D-ribulos-1-ylimino)methylamino]-1-(5-phospho-beta-D-ribosyl)imidazole-4-carboxamide [RHEA:15469]
Step 5 of 9: imidazole glycerol-phosphate synthase (EC 4.3.2.10). Genes: hisF (COR50_10455, A0A291QUL0)
  5-[(5-phospho-1-deoxy-D-ribulos-1-ylimino)methylamino]-1-(5-phospho-beta-D-ribosyl)imidazole-4-carboxamide + L-glutamine = D-erythro-1-(imidazol-4-yl)glycerol 3-phosphate + 5-amino-1-(5-phospho-beta-D-ribosyl)imidazole-4-carboxamide + L-glutamate + H(+) [RHEA:24793]
Step 5 of 9: imidazole glycerol-phosphate synthase (EC 4.3.2.10); glutaminase (EC 3.5.1.2). Genes: hisH (COR50_10465, A0A291QUE6)
  5-[(5-phospho-1-deoxy-D-ribulos-1-ylimino)methylamino]-1-(5-phospho-beta-D-ribosyl)imidazole-4-carboxamide + L-glutamine = D-erythro-1-(imidazol-4-yl)glycerol 3-phosphate + 5-amino-1-(5-phospho-beta-D-ribosyl)imidazole-4-carboxamide + L-glutamate + H(+) [RHEA:24793]
  L-glutamine + H2O = L-glutamate + NH4(+) [RHEA:15889]
Step 6 of 9: imidazoleglycerol-phosphate dehydratase (EC 4.2.1.19); histidinol-phosphatase (EC 3.1.3.15). Genes: hisB (COR50_10505, A0A291QUL8)
  D-erythro-1-(imidazol-4-yl)glycerol 3-phosphate = 3-(imidazol-4-yl)-2-oxopropyl phosphate + H2O [RHEA:11040]
  L-histidinol phosphate + H2O = L-histidinol + phosphate [RHEA:14465]
Step 7 of 9: histidinol-phosphate transaminase (EC 2.6.1.9). Genes: hisC (COR50_10515, A0A291QUF5)
  L-histidinol phosphate + 2-oxoglutarate = 3-(imidazol-4-yl)-2-oxopropyl phosphate + L-glutamate [RHEA:23744]
Step 9 of 9: histidinol dehydrogenase (EC 1.1.1.23). Genes: hisD (COR50_10520, A0A291QUE9)
  L-histidinol + 2 NAD(+) + H2O = L-histidine + 2 NADH + 3 H(+) [RHEA:20641]
